Limonene and pinene degradation in unclassified Sutterella (metagenomic species pangenome msp_0466)
Subsystem of Gut microbiome atlas model msp_0466, a genome-scale metabolic model of unclassified Sutterella (metagenomic species pangenome msp_0466). It holds 3 reactions.
The model file names no subsystems; reactions are grouped by the subsystem or pathway that their identifiers have in BiGG, VMH, KEGG or MetaCyc, so a group may be only a fragment of its pathway.

reaction | equation | compartment | EC | gene rule | PMID
rxn04234: Aldehyde:NAD+ oxidoreductase | H2O + NAD + Perillaldehyde => NADH + 2 H+ + Perillic acid | cytosol | 1.2.1.3 | - | -
rxn04274: cis-2-Methyl-5-isopropylhexa-2,5-dienoyl-CoA hydro-lyase | H2O + cis-2-Methyl-5-isopropylhexa-2,5-dienoyl-CoA <=> 3-Hydroxy-2,6-dimethyl-5-methylene-heptanoyl-CoA | cytosol | 4.2.1.17 | - | -
rxn04275: trans-2-Methyl-5-isopropylhexa-2,5-dienoyl-CoA hydro-lyase | H2O + trans-2-Methyl-5-isopropylhexa-2,5-dienoyl-CoA <=> 3-Hydroxy-2,6-dimethyl-5-methylene-heptanoyl-CoA | cytosol | 4.2.1.17 | - | -